MapMan bin: Multi-process regulation > phosphatidylinositol and inositol phosphate system > biosynthesis > phosphatidylinositol kinase activities > phosphatidylinositol 4-kinase activities
Species: Pisum sativum
Database: MapMan bin assignment (PLAZA 5.0)
Identifier: 27.5.1.4.2
Parent bin: Multi-process regulation > phosphatidylinositol and inositol phosphate system > biosynthesis > phosphatidylinositol kinase activities
Child terms with annotated genes: Multi-process regulation > phosphatidylinositol and inositol phosphate system > biosynthesis > phosphatidylinositol kinase activities > phosphatidylinositol 4-kinase activities > phosphatidylinositol 4-kinase (PI4K-alpha) (1); Multi-process regulation > phosphatidylinositol and inositol phosphate system > biosynthesis > phosphatidylinositol kinase activities > phosphatidylinositol 4-kinase activities > phosphatidylinositol 4-kinase (PI4K-beta) (2); Multi-process regulation > phosphatidylinositol and inositol phosphate system > biosynthesis > phosphatidylinositol kinase activities > phosphatidylinositol 4-kinase activities > phosphatidylinositol 4-kinase (PI4K-gamma) (9)

Multi-process regulation > phosphatidylinositol and inositol phosphate system > biosynthesis > phosphatidylinositol kinase activities > phosphatidylinositol 4-kinase activities > phosphatidylinositol 4-kinase (PI4K-alpha) (1):
Psat5g008280

Multi-process regulation > phosphatidylinositol and inositol phosphate system > biosynthesis > phosphatidylinositol kinase activities > phosphatidylinositol 4-kinase activities > phosphatidylinositol 4-kinase (PI4K-beta) (2):
Psat0s2140g0080, Psat7g045720

Multi-process regulation > phosphatidylinositol and inositol phosphate system > biosynthesis > phosphatidylinositol kinase activities > phosphatidylinositol 4-kinase activities > phosphatidylinositol 4-kinase (PI4K-gamma) (9):
- Psat0s1344g0040
- Psat0s698g0120
- Psat2g087120
- Psat2g185960
- Psat3g002560
- Psat3g203800
- Psat4g161400
- Psat5g078680
- Psat7g024400
